DTTP biosynthesis in Mycolicibacterium rhodesiae NBB3

Class: Pyrimidine metabolism. Proteins placed by automatic annotation (unreviewed entries).

Member: thymidylate synthase (EC 2.1.1.45). Genes: thyA (MycrhN_5638, G8RKX9)
  dUMP + (6R)-5,10-methylene-5,6,7,8-tetrahydrofolate = 7,8-dihydrofolate + dTMP [RHEA:12104]
Member: thymidylate synthase (FAD) (EC 2.1.1.148). Genes: thyX (MycrhN_5633, G8RKX4)
  dUMP + (6R)-5,10-methylene-5,6,7,8-tetrahydrofolate + NADPH + H(+) = dTMP + (6S)-5,6,7,8-tetrahydrofolate + NADP(+) [RHEA:29043]
